Organism: Pedococcus cremeus. Proteins placed by automatic annotation (unreviewed entries).

Sub-pathway: CDP-diacylglycerol from sn-glycerol 3-phosphate
Step 3 of 3: phosphatidate cytidylyltransferase (EC 2.7.7.41). Genes: SAMN05216199_0823 (A0A1H9R2X4)
  a 1,2-diacyl-sn-glycero-3-phosphate + CTP + H(+) = a CDP-1,2-diacyl-sn-glycerol + diphosphate [RHEA:16229]

Pathway: CDP-diacylglycerol biosynthesis (phospholipid metabolism) in Pedococcus cremeus.
